Butanoate metabolism - Plantactinospora sp. BB1
KEGG pathway plat00650
Organism: Plantactinospora sp. BB1 (Prokaryotes > Bacteria > Actinomycetota > Plantactinospora)
Derived from the reference map by orthology, which does not show that the pathway is active here.
Class: Metabolism > Carbohydrate metabolism

## GABA (gamma-Aminobutyrate) shunt (module M00027, partly present)
Step 1: L-Glutamate => 4-Aminobutanoate. Reaction R00261. No gene is listed for this step.
Step 2: 4-Aminobutanoate <=> Succinate semialdehyde. 4-Aminobutanoate + 2-Oxoglutarate <=> Succinate semialdehyde + L-Glutamate (R01648, EC 2.6.1.19). Catalysed by 4-aminobutyrate aminotransferase: C6W10_33115.
Step 3: Succinate semialdehyde => Succinate. Succinate semialdehyde + NAD+ + H2O <=> Succinate + NADH + H+ (R00713, EC 1.2.1.16). Catalysed by succinate-semialdehyde dehydrogenase / glutarate-semialdehyde dehydrogenase: C6W10_05530, C6W10_16415, C6W10_32935. Alternatively: Succinate semialdehyde + NADP+ + H2O <=> Succinate + NADPH + H+ (R00714, EC 1.2.1.16, 1.2.1.79). Catalysed by succinate-semialdehyde dehydrogenase / glutarate-semialdehyde dehydrogenase: C6W10_05530, C6W10_16415, C6W10_32935.

## Ketone body biosynthesis, acetyl-CoA => acetoacetate/3-hydroxybutyrate/acetone (module M00088, partly present)
Step 1: Acetyl-CoA <=> Acetoacetyl-CoA. 2 Acetyl-CoA <=> CoA + Acetoacetyl-CoA (R00238, EC 2.3.1.9). Catalysed by acetyl-CoA C-acetyltransferase: C6W10_22775, C6W10_23605, C6W10_31025.
Step 2: Acetoacetyl-CoA + Acetyl-CoA => (S)-3-Hydroxy-3-methylglutaryl-CoA. Reaction R01978. No gene is listed for this step.
Step 3: (S)-3-Hydroxy-3-methylglutaryl-CoA => Acetoacetate + Acetyl-CoA. (S)-3-Hydroxy-3-methylglutaryl-CoA <=> Acetyl-CoA + Acetoacetate (R01360, EC 4.1.3.4). Catalysed by hydroxymethylglutaryl-CoA lyase: C6W10_34500.
Step 4: Acetoacetate <=> (R)-3-Hydroxybutanoate. (R)-3-Hydroxybutanoate + NAD+ <=> Acetoacetate + NADH + H+ (R01361, EC 1.1.1.30). Catalysed by 3-hydroxybutyrate dehydrogenase: C6W10_32390.
Step 5: From the product of step 3: Acetoacetate => Acetone. Reaction R01366. No gene is listed for this step.

## Further reactions
Acetoacetate => Acetoacetyl-CoA. ATP + Acetoacetate + CoA <=> AMP + Diphosphate + Acetoacetyl-CoA (R01357, EC 6.2.1.16). Catalysed by acetoacetyl-CoA synthetase: C6W10_23415.
Succinate <=> Fumarate. Quinone + Succinate <=> Hydroquinone + Fumarate (R02164, EC 1.3.5.1). Catalysed by succinate dehydrogenase flavoprotein subunit: C6W10_06155, C6W10_10140; succinate dehydrogenase iron-sulfur subunit: C6W10_06160, C6W10_10135; succinate dehydrogenase cytochrome b subunit: C6W10_06150.
(R)-Malate <=> Pyruvate. (R)-Malate + NAD+ <=> Pyruvate + CO2 + NADH + H+ (R00215, EC 1.1.1.83). Catalysed by tartrate dehydrogenase/decarboxylase / D-malate dehydrogenase: C6W10_18120.
Pyruvate => (S)-2-Acetolactate. (S)-2-Acetolactate + CO2 <=> 2 Pyruvate (R00226, EC 2.2.1.6). Catalysed by acetolactate synthase I/II/III large subunit: C6W10_13465; acetolactate synthase I/III small subunit: C6W10_13470.
Pyruvate => Acetyl-CoA. 2 Reduced ferredoxin + Acetyl-CoA + CO2 + 2 H+ <=> 2 Oxidized ferredoxin + Pyruvate + CoA (R01196, EC 1.2.7.11). Catalysed by 2-oxoglutarate/2-oxoacid ferredoxin oxidoreductase subunit alpha: C6W10_08975; 2-oxoglutarate/2-oxoacid ferredoxin oxidoreductase subunit beta: C6W10_08970.
Crotonoyl-CoA <=> (S)-3-Hydroxybutanoyl-CoA. (S)-3-Hydroxybutanoyl-CoA <=> Crotonoyl-CoA + H2O (R03026, EC 4.2.1.17). Catalysed by enoyl-CoA hydratase: C6W10_13080.
(S)-3-Hydroxybutanoyl-CoA <=> Acetoacetyl-CoA. (S)-3-Hydroxybutanoyl-CoA + NADP+ <=> Acetoacetyl-CoA + NADPH + H+ (R01976, EC 1.1.1.157). Catalysed by 3-hydroxybutyryl-CoA dehydrogenase: C6W10_22960, C6W10_23030.
2-Hydroxyglutarate <=> 2-Hydroxyglutaryl-CoA. Acetyl-CoA + 2-Hydroxyglutarate <=> Acetate + 2-Hydroxyglutaryl-CoA (R04000, EC 2.8.3.12). Catalysed by glutaconate CoA-transferase, subunit A: C6W10_17650; glutaconate CoA-transferase, subunit B: C6W10_17645.
